L-methionine biosynthesis via salvage pathway in [Clostridium] clostridioforme 90A6

Class: Amino-acid biosynthesis. Proteins placed by automatic annotation (unreviewed entries).

Sub-pathway: L-methionine from S-methyl-5-thio-alpha-D-ribose 1-phosphate
Step 1 of 6: S-methyl-5-thioribose-1-phosphate isomerase (EC 5.3.1.23). Genes: mtnA (HMPREF1083_01281, R0DAD5)
  5-(methylsulfanyl)-alpha-D-ribose 1-phosphate = 5-(methylsulfanyl)-D-ribulose 1-phosphate [RHEA:19989]

Not placed at a step:
Other members. Genes: HMPREF1083_01358 (R0BM72)
